Organism: Digitaria exilis
Source: MapMan bin assignment (PLAZA 5.0)

Channel (6):
Dexi2A01G0031010, Dexi2B01G0029880, Dexi8A01G0008250, Dexi8B01G0007150, Dexi9A01G0040020, Dexi9B01G0039110

Receptor GTPase (9):
Dexi3B01G0009030, Dexi3A01G0008900, Dexi9B01G0001850, Dexi3A01G0005390, Dexi3A01G0011650, Dexi3B01G0005370, Dexi9A01G0002130, Dexi9B01G0028470, Dexi3B01G0011740

Receptor GTPase (2):
Dexi9A01G0041650, Dexi9B01G0040820

Preprotein receptor (1):
Dexi9A01G0011760

Regulatory factor (2):
Dexi4B01G0018660, Dexi4A01G0019180

Regulatory kinase (2):
Dexi4B01G0018120, Dexi4A01G0018500

MapMan bin: Protein translocation > chloroplast > outer envelope TOC translocation system
Identifier: 23.1.2
Parent bin: Protein translocation > chloroplast
Child terms with annotated genes: Protein translocation > chloroplast > outer envelope TOC translocation system > translocation channel (Toc75-III) (6); Protein translocation > chloroplast > outer envelope TOC translocation system > receptor GTPase (Toc90/120/132/159) (9); Protein translocation > chloroplast > outer envelope TOC translocation system > receptor GTPase (Toc33/Toc34) (2); Protein translocation > chloroplast > outer envelope TOC translocation system > preprotein receptor (Toc64-III) (1); Protein translocation > chloroplast > outer envelope TOC translocation system > regulatory factor (Toc12) (2); Protein translocation > chloroplast > outer envelope TOC translocation system > regulatory kinase (KOG1) (2)
